Pathway: IgSF CAM signaling - Gallus gallus (chicken)
KEGG pathway gga04517
Organism: Gallus gallus (chicken) (Eukaryotes > Animals > Birds > Galliformes)
Derived from the reference map by orthology, which does not show that the pathway is active here.

[Interactions and regulation (reference wiring, genes placed by orthology)]
  NRCAM binds NRCAM.
  NRCAM activates the complex of NRP2 + PLXNA1/PLXNA2/PLXNA4, ANK2/ANK3, EZR and KCNQ2/KCNQ3.
  ANK2/ANK3 binds SPTBN4L group (SPTBN4L, SPTBN1, SPTBN5, SPTAN1, SPTBN2).
  EZR binds ACTB/ACTG1L/ACTG1.
  PTK2 activates FYN/SRC.
  FYN/SRC activates RHOA.
  F11R binds F11R.
  F11R activates AFDN, RAPGEF6/RAPGEF2, the complex of PARD3 + PARD6A/PARD6B/PARD6G + PRKCI and TJP1/TJP2.
  RAPGEF6/RAPGEF2 activates RAP1A/RAP1B.
  AFDN activates RAP1A/RAP1B.
  NFASC binds NRCAM.
  CNTN1/CNTN2 binds NRCAM.
  GLDN binds NRCAM.
  NTN3/NTN1 binds UNC5C group (UNC5C, UNC5B, UNC5A, UNC5D).
  UNC5C group activates PTPN11/419429 [PTPN11].
  SRC activates UNC5C group by phosphorylation.
  PTK2 activates UNC5C group by phosphorylation.
  PAK1 activates CDC42 and RAC1.
  PLCG1/PLCG1L/PLCG2 activates D-myo-Inositol 1,4,5-trisphosphate.
  ITGB3 binds F11R.
  ITGB2 binds F11R.
  JAM2/JAM3 binds JAM2.
  JAM2 activates the complex of PARD3 + PARD6A/PARD6B/PARD6G + PRKCI and TJP1/TJP2.
  ITGA4/ITGB1 binds JAM2.
  JAM2/JAM3 binds JAM3.
  JAM3 activates the complex of PARD3 + PARD6A/PARD6B/PARD6G + PRKCI and TJP1/TJP2.
  TSTD1 binds JAM3.
  ITGB2 binds JAM3.
  GLDN binds NFASC.
  NFASC activates ANK2/ANK3, EZR and SCN8A.
  MAP2 binds TUBA4AL group (TUBA4AL, TUB4A, TUBA1C, TUBA1A1, TUBA8B, TUBAL3, TUBA8A, TUB5A, TUBA3E, TUBA1A, TUBB, TUBB1, TUBB4B, TUBB2B, TUBB6, TUBB3, TUBB2A, 416695 [TUBA]).
  SLIT1/SLIT2 binds ROBO1/ROBO2.
  ROBO1/ROBO2 activates SRGAP3/SRGAP1/SRGAP2 and ABL1.
  ROBO1/ROBO2 inhibits AKT1/AKT3/101750560 [AKT].
  ABL1 inhibits CTNNB1 by phosphorylation.
  CTNNB1 binds CDH2.
  SRGAP3/SRGAP1/SRGAP2 inhibits CDC42 and RHOA.
  AKT1/AKT3/101750560 [AKT] inhibits GSK3A by phosphorylation.
  GSK3A inhibits CTNNB1 by phosphorylation.
  ROBO3 activates ROBO1/ROBO2.
  ITGB3 binds JAM3.
  IGSF5 binds IGSF5.
  IGSF5 activates MAGI1.
  JAML/JAM3 binds TSTD1.
  TSTD1 activates TJP1, MPDZ, MAGI1 and RAPGEF6.
  MAGI1 activates RAP1A/RAP1B.
  RAPGEF6 activates RAP1A/RAP1B.
  TSTD1 binds TSTD1.
  NRCAM binds NFASC.
  The complex of CNTNAP1 + CNTN1 binds NFASC.
  SLIT2 binds ROBO2.
  ROBO2 activates SRGAP3/SRGAP1/SRGAP2.
  SRGAP3/SRGAP1/SRGAP2 inhibits the complex of MYH11/MYH10/MYH9 + MYL12A group (MYL12A, MYL12B, MYL9, MYL6).
  The complex of WASL + PAK4 group (PAK4, PAK6, PAK1, PAK2, PAK3, PAK5) activates ACTB/ACTG1L/ACTG1.
  ESAM binds ESAM.
  ESAM activates MAGI1.
  CLMP binds CLMP.
  CLMP activates TJP1.
  JAML binds JAML.
  TSTD1 binds JAML.
  CNTN1 binds CNTN1.
  CNTN1 activates EPB41L1/EPB41L3/EPB41L2 and FYN.
  EPB41L1/EPB41L3/EPB41L2 binds SPTAN1/SPTBN2.
  NFASC binds CNTN1.
  NRCAM binds CNTN1.
  PTPRZ1 binds CNTN1.
  CNTN2 binds CNTN2.
  CNTN2 activates EPB41L1/EPB41L3/EPB41L2, KCNA1 group (KCNA1, KCNA2, KCNA4, KCNA6) and LYN.
  CNTNAP1 activates CNTN1.
  SLIT2 binds the complex of ROBO1 + ROBO4.
  The complex of ROBO1 + ROBO4 activates UNC5C group, CDC42, PXN and GIT1.
  UNC5C group inhibits KDR.
  GIT1 inhibits ARF6.
  ARF6 activates RAC1.
  PXN inhibits ARF6.
  CDC42 activates BAIAP2.
  BAIAP2 indirectly activates ACTB/ACTG1L/ACTG1.
  SLIT3 binds the complex of ROBO1 + ROBO4.
  ITGA4/ITGB1 binds JAML.
  PTPRD/PTPRF/PTPRS binds PTPRD/PTPRF/PTPRS.
  PTPRD/PTPRF/PTPRS activates PPFIA2/PPFIA4/PPFIA1, the complex of CASKIN1/CASKIN2 + CASK and TRIO.
  PPFIA2/PPFIA4/PPFIA1 activates ERC1, RIMS1, GIT1 and GRIP2/GRIP1.
  TRIO activates RHOA and RAC1.
  LRFN5 binds PTPRD/PTPRF/PTPRS.
  LRRC4C binds PTPRF.
  NCAM2/NCAM1 binds CNTN2.
  NRCAM binds CNTN2.
  APP binds CNTN2.
  PTPRZ1 binds CNTN2.
  CNTNAP2 activates CNTN2.
  KIRREL3/KIRREL1 binds KIRREL3/KIRREL1.
  KIRREL3/KIRREL1 activates CD2AP, TJP1, NCK1, the complex of PARD3 + PARD6A/PARD6B/PARD6G + PRKCI and CASK.
  NCK1 indirectly activates WASL.
  WASL indirectly activates ARPC5L group (ARPC5L, ARPC5, ARPC4, ARPC3, ARPC1B, ARPC1A, ACTR3, ACTR3B, ACTR2, ARPC2).
  ARPC5L group activates ACTB/ACTG1L/ACTG1.
  TJP1 indirectly activates MAGI1/MAGI2.
  MAGI1/MAGI2 activates ACTB/ACTG1L/ACTG1.
  CD2AP indirectly activates NPHS2.
  NPHS2 activates TRPC6 and ACTB/ACTG1L/ACTG1.
  NTRK3 binds PTPRS.
  PTPRS activates CTNNB1 by dephosphorylation.
  CTNNB1 binds CDH1.
  SLITRK1 group (SLITRK1, SLITRK4, SLITRK5, SLITRK6, SLITRK2, 121106448 [SLITRK2]) binds PTPRS.
  IL1RAPL2/IL1RAPL1 binds PTPRD.
  PTPRD activates MTSS1L/MTSS1.
  IL1RAP binds PTPRD.
  NLGN1/NLGN4/NLGN3 binds PTPRD.
  MPZ binds MPZ.
  MPZ activates FABP9, PMP22 and MBP.
  RHOA/RAC1 indirectly activates PTK2, BCAR1, PXN and MYLK2 group (MYLK2, MYLK, MYLK3, MYLK4, MYLKSML).
  RHOA/RAC1 activates MSN/RDX/EZR and ACTN1/ACTN4.
  ACTN1/ACTN4 binds ACTB/ACTG1L/ACTG1.
  MSN/RDX/EZR binds ACTB/ACTG1L/ACTG1.
  PRKCA/PRKCB indirectly activates MAPK11 group (MAPK11, MAPK14, MAPK12, MAPK13), MAPK9/MAPK10/MAPK8 and MAPK3.
  SLITRK2 group (SLITRK1, SLITRK2, 107054133 [SLITRK3], 121106448 [SLITRK2]) binds PTPRD.
  NECTIN3/NECTIN1/nectin-4 binds NECTIN1.
  NECTIN1 activates AFDN.
  AFDN activates LMO7, SSX2IP, ACTN1/ACTN4, SORBS1, VCL and CDC42.
  SSX2IP activates ACTB/ACTG1L/ACTG1.
  LMO7 activates ACTB/ACTG1L/ACTG1.
  ACTN1/ACTN4 activates ACTB/ACTG1L/ACTG1.
  CDC42 indirectly activates IQGAP1.
  RAP1A/RAP1B indirectly activates IQGAP1.
  SORBS1 activates ACTB/ACTG1L/ACTG1.
  VCL activates ACTB/ACTG1L/ACTG1.
  SLAMF1 binds SLAMF1.
  SLAMF1 activates SH2D1A, SH2D1B, PTPN6/PTPN11/419429 [PTPN11], INPP5D and CSK.
  SH2D1A activates FYN/LCK.
  FYN/LCK activates PRKCQ and INPP5D by phosphorylation.
  INPP5D indirectly activates DOK1/DOK2.
  DOK1/DOK2 indirectly activates RASA1/100859467 [RASA1].
  SH2D1B activates FYN.
  FYN activates PLCG1/PLCG1L/PLCG2 by phosphorylation.
  PLCG1/PLCG1L/PLCG2 indirectly activates Calcium cation.
  PLCG1/PLCG1L/PLCG2 indirectly activates MAPK3.
  CD244 binds CD48.
  CD48 activates SH2D1A, SH2D1B, PTPN6/PTPN11/419429 [PTPN11], INPP5D and CSK.
  NECTIN3/NECTIN1/nectin-4 binds NECTIN3.
  NECTIN3 activates AFDN.
  NECTIN1/nectin-4 binds nectin-4.
  nectin-4 activates AFDN.
  CADM1 group (CADM1, CADM2, CADM3, NECTIN1) binds CADM3.
  CADM3 activates CASK, MPP3/MPP7/MPP6 and EPB41L1/EPB41L3/EPB41L2.
  MPP3/MPP7/MPP6 indirectly activates ACTB/ACTG1L/ACTG1.
  CASK indirectly activates ACTB/ACTG1L/ACTG1.
  EPB41L1/EPB41L3/EPB41L2 indirectly activates ACTB/ACTG1L/ACTG1.
  CADM2 group (CADM1, CADM2, NECTIN3, CADM3) binds CADM1.
  CADM1 activates CASK, MPP3/MPP7/MPP6 and EPB41L1/EPB41L3/EPB41L2.
  CD2 binds CD48.
  CD48 binds CD244.
  CD244 activates SH2D1A, SH2D1B, PTPN6/PTPN11/419429 [PTPN11], INPP5D and CSK.
  CRTAM binds CADM1.
  CD226 activates the complex of ITGB2 + FYN and GRB2.
  GRB2 activates LCP2.
  GRB2 indirectly activates PIK3R1 group (PIK3R1, PIK3R3, PIK3R2, PIK3CD, PIK3CB, PIK3CA).
  PIK3R1 group indirectly activates AKT1/AKT3/101750560 [AKT].
  AKT1/AKT3/101750560 [AKT] inhibits FOXO1 by phosphorylation.
  LCP2 indirectly activates VAV2/VAV3/107050724 [VAV].
  VAV2/VAV3/107050724 [VAV] indirectly activates PLCG1/PLCG1L/PLCG2.
  GRB2 activates INPP5D.
  INPP5D indirectly inhibits MAP2K1/MAP2K2, PIK3R1 group and TRAF6.
  CD80 binds CD28.
  CD28 activates PIK3R1 group and GRB2.
  PIK3R1 group indirectly activates PDPK1.
  PDPK1 indirectly activates AKT1/AKT3/101750560 [AKT].
  CD86 binds CD28.

[Genes]
  MYLK2 (396356): myosin light chain kinase 2, skeletal/cardiac muscle [K00907; EC 2.7.11.18]
  MYLK (396445): myosin light chain kinase, smooth muscle isoform 1 [K00907; EC 2.7.11.18]
  MYLK3 (415748): myosin light chain kinase 3 isoform X2 [K00907; EC 2.7.11.18]
  MYLK4 (420893): myosin light chain kinase family member 4 isoform X2 [K00907; EC 2.7.11.18]
  MYLKSML (428278): myosin light chain kinase, smooth muscle isoform X1 [K00907; EC 2.7.11.18]
  PIK3CD (419444): phosphatidylinositol 4,5-bisphosphate 3-kinase catalytic subunit delta isoform [K00922; EC 2.7.1.153]
  PIK3CB (424826): phosphatidylinositol 4,5-bisphosphate 3-kinase catalytic subunit beta isoform [K00922; EC 2.7.1.153]
  PIK3CA (424971): phosphatidylinositol 4,5-bisphosphate 3-kinase catalytic subunit alpha isoform [K00922; EC 2.7.1.153]
  PLCG1 (419175): 1-phosphatidylinositol 4,5-bisphosphate phosphodiesterase gamma-1 isoform X1 [K01116; EC 3.1.4.11]
  PLCG1L (776273): 1-phosphatidylinositol 4,5-bisphosphate phosphodiesterase gamma-1 isoform X2 [K01116; EC 3.1.4.11]
  CTNNB1 (395964): catenin beta-1 [K02105]
  PIK3R1 (427171): phosphatidylinositol 3-kinase regulatory subunit alpha isoform X2 [K02649]
  PIK3R3 (429096): phosphatidylinositol 3-kinase regulatory subunit gamma isoform X2 [K02649]
  PIK3R2 (771142): phosphatidylinositol 3-kinase regulatory subunit beta [K02649]
  PRKCA (417430): protein kinase [K02677; EC 2.7.11.13]
  GSK3A (418335): glycogen synthase kinase-3 beta isoform X2 [K03083; EC 2.7.11.26]
  INPP5D (424745): phosphatidylinositol 3,4,5-trisphosphate 5-phosphatase 1 isoform X1 [K03084; EC 3.1.3.86]
  TRAF6 (423163): TNF receptor-associated factor 6 [K03175; EC 2.3.2.27]
  FGA (396307): fibrinogen alpha chain isoform 1 precursor [K03903]
  FGB (373926): fibrinogen beta chain precursor [K03904]
  FGG (395837): fibrinogen gamma chain precursor [K03905]
  PARD3 (420468): partitioning defective 3 homolog [K04237]
  100859467: Ras GTPase-activating protein 1 [K04352]
  RASA1 (427327): ras GTPase-activating protein 1 [K04352]
  RAP1A (419867): ras-related protein Rap-1A [K04353]
  FGFR1 (396516): fibroblast growth factor receptor 1 precursor [K04362; EC 2.7.10.1]
  GRB2 (386572): growth factor receptor-bound protein 2 [K04364]
  MAP2K1 (415549): dual specificity mitogen-activated protein kinase kinase 1 [K04368; EC 2.7.12.2]
  MAP2K2 (396349): dual specificity mitogen-activated protein kinase kinase 2 [K04369; EC 2.7.12.2]
  MAPK3 (373953): mitogen-activated protein kinase 1 [K04371; EC 2.7.11.24]
  RAC1 (395871): ras-related C3 botulinum toxin substrate 1 [K04392]
  CDC42 (395917): cell division control protein 42 homolog precursor [K04393]
  PAK1 (419083): serine/threonine-protein kinase PAK 1 [K04409; EC 2.7.11.1]
  PAK2 (424860): serine/threonine-protein kinase PAK 2 [K04410; EC 2.7.11.1]
  MAPK9 (395983): mitogen-activated protein kinase 9 [K04440; EC 2.7.11.24]
  MAPK10 (422592): mitogen-activated protein kinase 10 isoform 1 [K04440; EC 2.7.11.24]
  MAPK8 (423778): mitogen-activated protein kinase 8 isoform X1 [K04440; EC 2.7.11.24]
  MAPK11 (417739): mitogen-activated protein kinase 11 [K04441; EC 2.7.11.24]
  MAPK14 (421183): mitogen-activated protein kinase 14 isoform X1 [K04441; EC 2.7.11.24]
  MAPK12 (769763): mitogen-activated protein kinase 12 [K04441; EC 2.7.11.24]
  MAPK13 (771145): mitogen-activated protein kinase 13 isoform X1 [K04441; EC 2.7.11.24]
  101750560: RAC-beta serine/threonine-protein kinase [K04456; EC 2.7.11.1]
  AKT1 (395928): RAC-alpha serine/threonine-protein kinase [K04456; EC 2.7.11.1]
  AKT3 (421497): RAC-gamma serine/threonine-protein kinase isoform X1 [K04456; EC 2.7.11.1]
  RHOA (395442): transforming protein RhoA [K04513]
  APP (374198): amyloid-beta precursor protein precursor [K04520]
  IL1RAP (424908): interleukin-1 receptor accessory protein isoform X2 [K04723]
  SCN8A (426869): sodium channel protein type 8 subunit alpha isoform X2 [K04840]
  KCNA1 (428101): potassium voltage-gated channel subfamily A member 1 isoform X1 [K04874]
  KCNA2 (395117): potassium voltage-gated channel subfamily A member 2 [K04875]
  KCNA4 (395721): potassium voltage-gated channel subfamily A member 4 [K04877]
  KCNA6 (100858067): potassium voltage-gated channel subfamily A member 6 [K04879]
  KCNQ2 (428151): potassium voltage-gated channel subfamily KQT member 2 isoform X1 [K04927]
  KCNQ3 (420325): potassium voltage-gated channel subfamily KQT member 3 isoform X1 [K04928]
  TRPC6 (418989): short transient receptor potential channel 6 isoform X1 [K04969]
  KDR (395323): vascular endothelial growth factor receptor 2 precursor [K05098; EC 2.7.10.1]
  NTRK3 (396081): NT-3 growth factor receptor precursor [K05101; EC 2.7.10.1]
  IL1RAPL2 (422379): X-linked interleukin-1 receptor accessory protein-like 2 isoform X1 [K05170]
  IL1RAPL1 (427993): interleukin-1 receptor accessory protein-like 1 [K05170]
  CD80 (768950): T-lymphocyte activation antigen CD80 precursor [K05412]
  CD86 (427944): T-lymphocyte activation antigen CD86 precursor [K05413]
  BAIAP2 (422077): brain-specific angiogenesis inhibitor 1-associated protein 2 isoform X1 [K05627]
  MAGI2 (417729): atrophin-1 interacting protein 1 [K05629]
  MAGI1 (416083): membrane-associated guanylate kinase, WW and PDZ domain-containing protein 1 isoform X4 [K05631]
  CDH1 (415860): cadherin-1 precursor [K05689]
  ACTB (396526): actin, cytoplasmic 1 [K05692]
  ACTG1L (415296): actin, cytoplasmic type 5 [K05692]
  ACTG1 (776816): actin, cytoplasmic 2 [K05692]
  PTPRF (424568): receptor-type tyrosine-protein phosphatase F isoform X5 [K05695; EC 3.1.3.48]
  PTPN6 (427947): tyrosine-protein phosphatase non-receptor type 6 [K05697; EC 3.1.3.48]
  ACTN1 (373918): alpha-actinin-1 [K05699]
  ACTN4 (396024): alpha-actinin-4 [K05699]
  VCL (396422): vinculin [K05700]
  TJP1 (415388): tight junction protein ZO-1 isoform X1 [K05701]
  AFDN (421564): afadin isoform X1 [K05702]
  FYN (396294): tyrosine-protein kinase Fyn [K05703; EC 2.7.10.2]
  SRC (396442): proto-oncogene tyrosine-protein kinase Src [K05704; EC 2.7.10.2]
  ITGB1 (374058): integrin beta-1 precursor [K05719]
  PTK2 (396416): focal adhesion kinase 1 [K05725; EC 2.7.10.2]
  BCAR1 (415691): breast cancer anti-estrogen resistance protein 1 isoform X1 [K05726]
  CSK (396396): tyrosine-protein kinase CSK [K05728; EC 2.7.10.4]
  107050724: LOW QUALITY PROTEIN: proto-oncogene vav-like [K05730]
  VAV2 (373938): guanine nucleotide exchange factor VAV2 [K05730]
  VAV3 (373939): guanine nucleotide exchange factor VAV3 [K05730]
  PAK3 (422342): serine/threonine-protein kinase PAK 3 [K05733; EC 2.7.11.1]
  PAK4 (770462): serine/threonine-protein kinase PAK 4 isoform X1 [K05734; EC 2.7.11.1]
  PAK6 (428837): serine/threonine-protein kinase PAK 6 isoform X1 [K05735; EC 2.7.11.1]
  PAK5 (416734): serine/threonine-protein kinase PAK 5 [K05736; EC 2.7.11.1]
  GIT1 (417584): ARF GTPase-activating protein GIT1 [K05737]
  ARPC5L (101752218): actin-related protein 2/3 complex subunit 5-like protein [K05754]
  ARPC5 (429075): actin-related protein 2/3 complex subunit 5 [K05754]
  ARPC4 (416051): actin-related protein 2/3 complex subunit 4 [K05755]
  ARPC3 (416837): actin-related protein 2/3 complex subunit 3 [K05756]
  ARPC1B (416490): actin-related protein 2/3 complex subunit 1B [K05757]
  ARPC1A (770269): actin-related protein 2/3 complex subunit 1A [K05757]
  ARPC2 (429041): actin-related protein 2/3 complex subunit 2 [K05758]
  PXN (395832): paxillin [K05760]
  RDX (395511): radixin [K05762]
  MSN (422173): moesin [K05763]
  LYN (421127): tyrosine-protein kinase Lyn [K05854; EC 2.7.10.2]
  LCK (396460): proto-oncogene tyrosine-protein kinase LCK isoform X1 [K05856; EC 2.7.10.2]
  PLCG2 (415805): 1-phosphatidylinositol 4,5-bisphosphate phosphodiesterase gamma-2 [K05859; EC 3.1.4.11]
  PRKCI (424991): protein kinase [K06069; EC 2.7.11.13]
  NECTIN1 (100857875): nectin-1 isoform X1 [K06081]
  LMO7 (418815): LIM domain only protein 7 isoform X5 [K06084]
  SSX2IP (424532): afadin- and alpha-actinin-binding protein [K06085]
  SORBS1 (423749): sorbin and SH3 domain-containing protein 1 isoform X1 [K06086]
  F11R (100036512): junctional adhesion molecule A precursor [K06089]
  PARD6A (101748842): partitioning defective 6 homolog alpha isoform X1 [K06093]
  PARD6B (419352): partitioning defective 6 homolog beta [K06093]
  PARD6G (428511): partitioning defective 6 homolog gamma isoform X1 [K06093]
  MPDZ (427360): multiple PDZ domain protein [K06095]
  TJP2 (395751): tight junction protein ZO-2 [K06098]
  CASK (418565): peripheral plasma membrane protein CASK isoform X12 [K06103; EC 2.7.11.1]
  SPTAN1 (374234): spectrin alpha chain, non-erythrocytic 1 [K06114]
  SPTBN4L (101749113): spectrin beta chain, non-erythrocytic 4-like isoform X1 [K06115]
  SPTBN1 (421216): spectrin beta chain, non-erythrocytic 1 [K06115]
  SPTBN5 (423225): spectrin beta chain, non-erythrocytic 5 [K06115]
  PDPK1 (416588): 3-phosphoinositide-dependent protein kinase 1 [K06276; EC 2.7.11.1]
  CD2 (768858): T-cell surface antigen CD2 [K06449]
  ITGB2 (396181): integrin beta-2 precursor [K06464]
  CD28 (396249): T-cell-specific surface glycoprotein CD28 homolog precursor [K06470]
  CD48 (100859319): CD48 antigen [K06479]
  ITGA4 (424121): integrin alpha-4 [K06483]
  NCAM2 (427968): neural cell adhesion molecule 2 isoform X2 [K06491]
  NCAM1 (428253): neural cell adhesion molecule 1 isoform 1 precursor [K06491]
  ITGB3 (374209): integrin beta-3 precursor [K06493]
  SLAMF1 (425300): signaling lymphocytic activation molecule [K06536]
  396477: hepatic lectin [K06563]
  CD226 (772097): CD226 antigen isoform X3 [K06567]
  CD244 (425935): natural killer cell receptor 2B4 isoform X18 [K06582]
  NECTIN3 (418415): nectin-3 isoform X3 [K06592]
  nectin-4 (101750739): nectin-4 precursor [K06593]
  ABL1 (417181): LOW QUALITY PROTEIN: tyrosine-protein kinase ABL1 [K06619; EC 2.7.10.2]
  NRP1 (395560): neuropilin-1 precursor [K06724]
  JAM2 (418476): junctional adhesion molecule [K06735]
  CDH2 (414745): cadherin-2 precursor [K06736]
  ROBO1 (395292): roundabout, axon guidance receptor 1 [K06753]
  ROBO2 (395291): roundabout homolog 2 isoform X1 [K06754]
  ROBO3 (100858578): roundabout, axon guidance receptor 3 [K06755]
  NRCAM (396202): neuronal cell adhesion molecule precursor [K06756]
  NFASC (419824): neurofascin isoform 2 precursor [K06757]
  CNTN1 (417786): contactin-1 preproprotein [K06759]
  CNTN2 (419825): contactin-2 precursor [K06760]
  MPZ (100859605): myelin protein P0 isoform MPZ precursor [K06770]
  PTPRD (431602): receptor-type tyrosine-protein phosphatase delta isoform X1 [K06777; EC 3.1.3.48]
  PTPRS (396375): receptor-type tyrosine-protein phosphatase S precursor [K06778; EC 3.1.3.48]
  CADM3 (772356): cell adhesion molecule 3 isoform X1 [K06780]
  CADM1 (419762): cell adhesion molecule 1 isoform X3 [K06781]
  CADM2 (418463): cell adhesion molecule 2 [K06782]
  ROBO4 (107055040): roundabout, axon guidance receptor 4 [K06784]
  JAM3 (419736): junctional adhesion molecule [K06785]
  IGSF5 (418524): immunoglobulin superfamily member 5 isoform X1 [K06786]
  ESAM (419707): endothelial cell-selective adhesion molecule isoform X2 [K06787]
  TSTD1 (418473): coxsackievirus and adenovirus receptor isoform X1 [K06788]
  CLMP (419747): adipocyte-specific adhesion molecule [K06789]
  NRP2 (374157): neuropilin-2 precursor [K06819]
  PLXNA1 (416030): plexin A [K06820]
  PLXNA2 (419857): plexin A [K06820]
  PLXNA4 (427941): plexin A [K06820]
  SLIT1 (395293): slit homolog 1 protein precursor [K06838]
  SLIT2 (373967): slit homolog 2 protein precursor [K06839]
  NTN3 (396387): netrin-3 precursor [K06843]
  NTN1 (396389): netrin-1 precursor [K06843]
  SLIT3 (374173): slit homolog 3 protein precursor [K06850]
  FOXO1 (374231): forkhead box protein O1 [K07201]
  PTPN11 (395815): tyrosine-protein phosphatase non-receptor type 11 [K07293; EC 3.1.3.48]
  419429: protein tyrosine phosphatase, non-receptor type 11-like [K07293; EC 3.1.3.48]
  LCP2 (395438): lymphocyte cytosolic protein 2 [K07361]
  TUBA4AL (100857214): tubulin alpha-4A chain [K07374]
  TUB4A (100857247): tubulin alpha-5 chain-like [K07374]
  TUBA1C (100857858): tubulin alpha-1C chain [K07374]
  TUBA1A1 (100859737): tubulin alpha-1B chain [K07374]
  TUBA8B (396426): tubulin alpha-2 chain [K07374]
  TUBAL3 (416694): tubulin alpha-3 chain [K07374]
  416695: tubulin alpha chain [K07374]
  TUBA8A (418166): tubulin alpha-4 chain [K07374]
  TUB5A (421169): tubulin alpha-8 chain [K07374]
  TUBA3E (425049): tubulin alpha-3 chain [K07374]
  TUBA1A (429035): tubulin alpha-1 chain [K07374]
  TUBB (396254): tubulin beta-7 chain [K07375]
  TUBB1 (396427): tubulin beta-6 chain [K07375]
  TUBB4B (417255): tubulin beta-3 chain [K07375]
  TUBB2B (420883): tubulin beta-2 chain [K07375]
  TUBB6 (421037): tubulin beta-5 chain [K07375]
  TUBB3 (431043): tubulin beta-4 chain [K07375]
  TUBB2A (768337): tubulin beta-1 chain-like [K07375]
  NLGN1 (424980): neuroligin-1 [K07378]
  NLGN4 (428006): neuroligin-4, X-linked [K07378]
  NLGN3 (770104): neuroligin-3 precursor [K07378]
  CNTNAP1 (428309): contactin-associated protein 1 [K07379]
  CNTNAP2 (768456): contactin-associated protein-like 2 isoform X1 [K07380]
  UNC5C (395101): netrin receptor unc-5 [K07521]
  UNC5B (423716): netrin receptor unc-5 [K07521]
  UNC5A (426419): netrin receptor unc-5 [K07521]
  UNC5D (426920): netrin receptor unc-5 [K07521]
  LRRC4C (428862): leucine-rich repeat-containing protein 4C [K07523]
  SRGAP3 (416115): SLIT-ROBO Rho GTPase-activating protein 3 [K07526]
  SRGAP1 (417821): SLIT-ROBO Rho GTPase-activating protein 1 [K07526]
  SRGAP2 (419843): SLIT-ROBO Rho GTPase-activating protein 2 isoform X3 [K07526]
  RAP1B (417840): ras-related protein Rap-1b precursor [K07836]
  ARF6 (428927): ADP-ribosylation factor 6 [K07941]
  SH2D1B (418411): SH2 domain-containing protein 1B [K07989]
  SH2D1A (100857869): SH2 domain-containing protein 1A [K07990]
  EZR (395701): ezrin [K08007]
  RAPGEF2 (422418): rap guanine nucleotide exchange factor 2 isoform X2 [K08018]
  RAPGEF6 (101751943): LOW QUALITY PROTEIN: rap guanine nucleotide exchange factor 6 [K08020]
  PTPRZ1 (396403): receptor-type tyrosine-protein phosphatase zeta precursor [K08114; EC 3.1.3.48]
  TRIO (420919): triple functional domain protein isoform X1 [K08810; EC 2.7.11.1]
  ANK2 (422689): ankyrin-2 isoform X8 [K09255]
  ANK3 (396309): ankyrin-3 [K09259]
  MYH11 (396211): myosin-11 [K10352]
  MYH10 (396465): myosin-10 [K10352]
  MYH9 (396469): myosin-9 [K10352]
  100858984: dynein light chain 2, cytoplasmic [K10418]
  DYNLL1 (100859081): dynein light chain 1, cytoplasmic [K10418]
  DYNLL2 (417663): dynein light chain 2, cytoplasmic [K10418]
  DYL1 (427708): dynein light chain 1 cytoplasmic [K10418]
  DYL2 (770215): dynein light chain LC6, flagellar outer arm [K10418]
  MAP2 (424001): microtubule-associated protein 2 isoform X1 [K10430]
  MYL6 (100996929): myosin light polypeptide 6 isoform X1 [K12751]
  MYL9 (396215): myosin regulatory light chain 2, smooth muscle major isoform [K12755]
  MYL12A (396284): myosin regulatory light chain 2, smooth muscle minor isoform [K12757]
  MYL12B (770011): myosin regulatory light chain 2, smooth muscle minor isoform [K12757]
  CD2AP (771715): CD2-associated protein [K13738]
  DOK1 (430423): docking protein 1 [K14752]
  RIMS1 (421867): regulating synaptic membrane exocytosis protein 1 isoform X27 [K15291]
  ERC1 (418153): ELKS/Rab6-interacting/CAST family member 1 isoform X1 [K16072]
  LRFN5 (423599): leucine-rich repeat and fibronectin type-III domain-containing protein 5 [K16358]
  CRTAM (395342): cytotoxic and regulatory T-cell molecule precursor [K16361]
  GLDN (427523): gliomedin [K16364]
  IQGAP1 (415591): ras GTPase-activating-like protein IQGAP1 [K16848]
  ACTR2 (396147): actin-related protein 2 [K17260]
  MBP (396217): myelin basic protein [K17269]
  PRKCQ (776459): protein kinase [K18052; EC 2.7.11.13]
  NPHS2 (424422): podocin [K18268]
  ACTR3 (374197): actin-related protein 3 [K18584]
  ACTR3B (420439): actin-related protein 3B isoform X2 [K18584]
  PMP22 (417327): peripheral myelin protein 22 [K19289]
  PRKCB (416567): protein kinase [K19662; EC 2.7.11.13]
  NCK1 (418727): cytoplasmic protein NCK2 [K19862]
  MTSS1L (415679): MTSS1-like protein isoform X1 [K20128]
  MTSS1 (420336): metastasis suppressor protein 1 [K20128]
  DOK2 (100857332): docking protein 2 isoform X1 [K20234]
  GRIP2 (416043): glutamate receptor-interacting protein 2 isoform X1 [K20251]
  GRIP1 (427863): glutamate receptor-interacting protein 1 isoform X1 [K20251]
  CASKIN1 (416556): caskin-1 isoform X1 [K21952]
  CASKIN2 (422125): caskin-2 isoform X3 [K21952]
  WASL (417750): neural Wiskott-Aldrich syndrome protein [K23612]
  SPTBN2 (101750255): spectrin beta chain, non-erythrocytic 2 [K23932]
  EPB41L1 (419117): band 4.1-like protein 1 isoform X1 [K23961]
  EPB41L3 (421055): band 4.1-like protein 3 isoform X1 [K23961]
  EPB41L2 (421703): LOW QUALITY PROTEIN: band 4.1-like protein 2 [K23961]
  MPP3 (419985): LOW QUALITY PROTEIN: MAGUK p55 subfamily member 3 [K24049]
  MPP7 (420481): MAGUK p55 subfamily member 7 isoform X4 [K24049]
  FABP9 (420198): myelin P2 protein [K24977]
  SLITRK1 (418798): SLIT and NTRK-like protein 1 [K25832]
  SLITRK2 (100857927): SLIT and NTRK-like protein 2 [K25833]
  121106448: SLIT and NTRK-like protein 2 [K25833]
  107054133: LOW QUALITY PROTEIN: SLIT and NTRK-like protein 3 [K25834]
  SLITRK4 (422287): SLIT and NTRK-like protein 4 isoform X1 [K25835]
  SLITRK5 (100859280): SLIT and NTRK-like protein 5 [K25836]
  SLITRK6 (418797): SLIT and NTRK-like protein 6 [K25837]
  KIRREL3 (419719): Kirrel/Neph family protein [K25874]
  KIRREL1 (425302): Kirrel/Neph family protein [K25874]
  PPFIA2 (417877): liprin-alpha-2 isoform X1 [K26226]
  PPFIA4 (421155): liprin-alpha-4 isoform X1 [K26226]
  PPFIA1 (423147): liprin-alpha-1 isoform X1 [K26226]
  JAML (419777): junctional adhesion molecule-like [K28137]
  MPP6 (420622): MAGUK p55 subfamily member 6 isoform X1 [K28619]
